A KEGG organism pathway
Organism: Bacillus tequilensis (Prokaryotes > Bacteria > Bacilli > Bacillus)
Genes are placed on KEGG's reference pathway by orthology. The organism may not use every step.
Only part of this genome's gene assignments is listed here.

## Reactions
* 1-Hydroxymethylnaphthalene => 1-Naphthaldehyde. 1-Hydroxymethylnaphthalene + NAD+ <=> 1-Naphthaldehyde + NADH + H+ (R06917, EC 1.1.1.1). Catalysed by S-(hydroxymethyl)glutathione dehydrogenase / alcohol dehydrogenase: G4P54_01890, G4P54_06330; alcohol dehydrogenase, propanol-preferring: adhP (G4P54_10795).
* (2-Naphthyl)methanol => 2-Naphthaldehyde. (2-Naphthyl)methanol + NAD+ <=> 2-Naphthaldehyde + NADH + H+ (R06927, EC 1.1.1.1). Catalysed by S-(hydroxymethyl)glutathione dehydrogenase / alcohol dehydrogenase: G4P54_01890, G4P54_06330; alcohol dehydrogenase, propanol-preferring: adhP.

Name of this pathway: Naphthalene degradation - Bacillus tequilensis
KEGG pathway bteq00626
Class: Metabolism > Xenobiotics biodegradation and metabolism
